Organism: Halothiobacillus diazotrophicus. Proteins placed by automatic annotation (unreviewed entries).

Sub-pathway: FAD from FMN
Step 1 of 1: FAD synthase (EC 2.7.7.2); riboflavin kinase (EC 2.7.1.26). Genes: A9404_08120 (A0A191ZHL0)
  FMN + ATP + H(+) = FAD + diphosphate [RHEA:17237]
  riboflavin + ATP = FMN + ADP + H(+) [RHEA:14357]

Pathway: FAD biosynthesis (cofactor biosynthesis) in Halothiobacillus diazotrophicus.
